Vitamin B12 metabolism in Terrisporobacter mayombei ERR2221147
Subsystem of AGORA2 Terrisporobacter mayombei ERR2221147, a genome-scale metabolic model of Terrisporobacter mayombei ERR2221147, version 2.01. It holds 23 reactions and 12 genes.

reaction | equation | compartment | EC | gene rule | PMID
ADCYRS: adenosylcobyric acid synthase (glutamine-hydrolysing) | Adenosyl cobyrinate diamide + 4 ATP + 4 L-glutamine + 4 Water => adenosyl-cobyric acid + 4 ADP + 4 L-glutamate + 4 proton + 4 hydrogenphosphate | cytosol | 6.3.5.10 | ERR2221147.contigs.RAST.CDS.1421 | -
ADCPS1: adenosylcobinamide-phosphate synthase | adenosyl-cobyric acid + 1-Aminopropan-2-ol + ATP => Adenosyl cobinamide + ADP + proton + hydrogenphosphate | cytosol | 6.3.1.10 | ERR2221147.contigs.RAST.CDS.1419 | -
ADOCBIK: Adenosyl cobinamide kinase | Adenosyl cobinamide + ATP => Adenosyl cobinamide phosphate + ADP + proton | cytosol | 2.7.1.156 | ERR2221147.contigs.RAST.CDS.1573 | -
ACBIPGT: Adenosyl cobinamide phosphate guanyltransferase | Adenosyl cobinamide phosphate + GTP + proton => Adenosine-GDP-cobinamide + Diphosphate | cytosol | 2.7.1.156 | ERR2221147.contigs.RAST.CDS.1573 | -
ADOCBLS: Adenosylcobalamin 5-phosphate synthase | Adenosine-GDP-cobinamide + N1-(alpha-D-ribosyl)-5,6-dimethylbenzimidazole => Adenosylcobalamin + GMP + proton | cytosol | 3.1.3.73 | ERR2221147.contigs.RAST.CDS.1574 | -
ADOCBIK2: Adenosyl cobinamide kinase (GTP) | Adenosyl cobinamide + GTP => Adenosyl cobinamide phosphate + GDP + proton | cytosol | 2.7.1.156 | ERR2221147.contigs.RAST.CDS.1573 | -
CBIAT: Cobinamide adenyltransferase | ATP + Cobinamide + proton <=> Adenosyl cobinamide + triphosphate(5-) | cytosol | 2.5.1.17 | - | -
ADCPS2: adenosylcobinamide-phosphate synthase | adenosyl-cobyric acid + D-1-Aminopropan-2-ol O-phosphate + ATP => Adenosyl cobinamide phosphate + ADP + proton + hydrogenphosphate | cytosol | 6.3.1.10 | ERR2221147.contigs.RAST.CDS.1419 | -
CPC8MM: precorrin-8X methylmutase | cobalt-precorrin 8 <=> Cobyrinate | cytosol | 5.4.1.2 | ERR2221147.contigs.RAST.CDS.1416 | -
CPPPGO2: Oxygen Independent coproporphyrinogen-III oxidase | 2 S-Adenosyl-L-methionine + Coproporphyrinogen III => 2 Carbon dioxide + 2 5-Deoxyadenosine + 2 L-methionine + Protoporphyrinogen IX | cytosol | 1.3.99.22 | - | -
PC17M: precorrin-3B C17-methyltransferase | S-Adenosyl-L-methionine + Precorrin 3B => S-Adenosyl-L-homocysteine + 3 proton + Precorrin 4 | cytosol | 2.1.1.131 | ERR2221147.contigs.RAST.CDS.1410 | -
P1CM: S adenosyl L methionine precorrin 1 C methyltransferase | S-Adenosyl-L-methionine + Precorrin 1 <=> S-Adenosyl-L-homocysteine + dihydrosirohydrochlorin | cytosol | - | ERR2221147.contigs.RAST.CDS.1405 | -
UPP3MT3: S adenosyl L methionine uroporphyrinogen III C methyltransferase | S-Adenosyl-L-methionine + Uroporphyrinogen III <=> S-Adenosyl-L-homocysteine + proton + Precorrin 1 | cytosol | - | ERR2221147.contigs.RAST.CDS.1405 | -
PC20M: precorrin-2 C20-methyltransferase | S-Adenosyl-L-methionine + dihydrosirohydrochlorin => S-Adenosyl-L-homocysteine + proton + Precorrin 3 A | cytosol | 2.1.1.130 | ERR2221147.contigs.RAST.CDS.1407 | -
PC11M: precorrin-4 C11-methyltransferase | S-Adenosyl-L-methionine + Precorrin 4 => S-Adenosyl-L-homocysteine + proton + Precorrin 5 | cytosol | 2.1.1.133 | ERR2221147.contigs.RAST.CDS.1412 | -
PC8XM: precorrin-8X methylmutase | proton + Precorrin 8 => Hydrogenobyrinate | cytosol | 5.4.1.2 | ERR2221147.contigs.RAST.CDS.1416 | -
RZ5PP: alpha-ribazole 5-phosphate phosphatase | N1-(5-Phospho-alpha-D-ribosyl)-5,6-dimethylbenzimidazole + Water => hydrogenphosphate + N1-(alpha-D-ribosyl)-5,6-dimethylbenzimidazole | cytosol | 3.1.3.- | ERR2221147.contigs.RAST.CDS.1575 | -
SHCHCC2: sirohydrochlorin cobaltochelatase, irreversible | Co2+ + sirohydrochlorin => cobalt-precorrin 2 + proton | cytosol | 4.99.1.3 | ERR2221147.contigs.RAST.CDS.1408 | -
CPC2MT: precorrin-2 C20-methyltransferase | S-Adenosyl-L-methionine + cobalt-precorrin 2 => S-Adenosyl-L-homocysteine + cobalt-precorrin 3 + proton | cytosol | 2.1.1.130 | ERR2221147.contigs.RAST.CDS.1407 | -
CPC3MT: precorrin-3B C17-methyltransferase | S-Adenosyl-L-methionine + cobalt-precorrin 3 => S-Adenosyl-L-homocysteine + cobalt-precorrin 4 | cytosol | 2.1.1.131 | ERR2221147.contigs.RAST.CDS.1410 | -
CPC4MT: precorrin-4 C11-methyltransferase | S-Adenosyl-L-methionine + cobalt-precorrin 4 => S-Adenosyl-L-homocysteine + cobalt-precorrin 5 + proton | cytosol | 2.1.1.133 | ERR2221147.contigs.RAST.CDS.1412 | -
SHCHF: sirohydrochlorin ferrochelatase | Fe2+ + sirohydrochlorin => 3 proton + Siroheme | cytosol | 2.1.1.107, 1.3.1.76, 4.99.1.4 | ERR2221147.contigs.RAST.CDS.1408 | -
THRPD: threonine-phosphate decarboxylase | proton + L-Threonine O-3-phosphate => D-1-Aminopropan-2-ol O-phosphate + Carbon dioxide | cytosol | 4.1.1.81 | ERR2221147.contigs.RAST.CDS.1418 | -